Phytohormone action > cytokinin > transport
Coffea canephora, MapMan bin assignment (PLAZA 5.0)

Identifier: 11.4.4
Parent bin: Phytohormone action > cytokinin
Child terms with annotated genes: Phytohormone action > cytokinin > transport > cytokinin transporter (ABCG14) (2)

Phytohormone action > cytokinin > transport > cytokinin transporter (ABCG14) (2):
Cc08_g05640, Cc11_g10830
